5-phospho-alpha-D-ribose 1-diphosphate biosynthesis in Desulfuromonas soudanensis

Class: Metabolic intermediate biosynthesis. Proteins placed by automatic annotation (unreviewed entries).

Sub-pathway: 5-phospho-alpha-D-ribose 1-diphosphate from D-ribose 5-phosphate (route I)
Step 1 of 1: ribose-phosphate diphosphokinase (EC 2.7.6.1). Genes: prsA (DSOUD_2678, A0A0M3QG61)
  D-ribose 5-phosphate + ATP = 5-phospho-alpha-D-ribose 1-diphosphate + AMP + H(+) [RHEA:15609]

Not placed at a step:
Member: phosphopentomutase (EC 5.4.2.7). Genes: deoB (DSOUD_1119, A0A0M4D1E0)
  alpha-D-ribose 1-phosphate = D-ribose 5-phosphate [RHEA:18793]
  2-deoxy-alpha-D-ribose 1-phosphate = 2-deoxy-D-ribose 5-phosphate [RHEA:27658]
